Heme biosynthesis in Chlamydia trachomatis DUW-3CX

Genome GCF_000008725.1 (Chlamydiota); 10 of 14 orthologous groups present.

- GlnS, Glutamyl-tRNA synthetase (COG0008; EC 6.1.1.17): CT_445 (NP_219958.1, 506 aa)
- HemA, Glutamyl-tRNA reductase (COG0373; EC 1.2.1.70): CT_662 (NP_220181.1, 335 aa)
- HemL, Glutamate-1-semialdehyde aminotransferase (COG0001; EC 5.4.3.8): CT_210 (NP_219714.1, 422 aa)
- HemB, Delta-aminolevulinic acid dehydratase (porphobilinogen synthase) (COG0113; EC 4.2.1.24): CT_633 (NP_220150.1, 338 aa)
- HemC, Porphobilinogen deaminase (COG0181; EC 2.5.1.61): CT_299 (NP_219804.1, 241 aa)
- HemD, Uroporphyrinogen-III synthase (COG1587; EC 4.2.1.75): CT_433 (NP_219945.1, 223 aa)
- HemE, Uroporphyrinogen-III decarboxylase (COG0407; EC 4.1.1.37): CT_747 (NP_220266.1, 336 aa)
- HemN, Coproporphyrinogen III oxidase, SAM-dependent (COG0635; EC 1.3.98.3): CT_052 (NP_219555.1, 378 aa), CT_746 (NP_220265.1, 457 aa)
- HemY, Protoporphyrinogen IX oxidase (COG1232; EC 1.3.3.4): CT_745 (NP_220264.1, 424 aa)
- HemH, Protoheme ferro-lyase (ferrochelatase) (COG0276; EC 4.99.1.1): CT_485 (NP_219999.1, 314 aa)
Not found in this genome: HemF (COG0408), FldA (COG0716), HemJ (COG1981), CysG2 (COG1648)
